Organism: Dracunculus medinensis. Proteins placed by automatic annotation (unreviewed entries).

Sub-pathway: phosphatidylglycerol from CDP-diacylglycerol
Step 1 of 2: CDP-diacylglycerol--glycerol-3-phosphate 1-phosphatidyltransferase (EC 2.7.8.5). Genes: DME_LOCUS4611 (A0A158Q2J5)
  a CDP-1,2-diacyl-sn-glycerol + sn-glycerol 3-phosphate = a 1,2-diacyl-sn-glycero-3-phospho-(1'-sn-glycero-3'-phosphate) + CMP + H(+) [RHEA:12593]

Pathway: phosphatidylglycerol biosynthesis (phospholipid metabolism) in Dracunculus medinensis.
